Pathway: Protein export - Heyndrickxia coagulans 2-6
KEGG pathway bck03060
Organism: Heyndrickxia coagulans 2-6 (Prokaryotes > Bacteria > Bacilli > Heyndrickxia)
Genes are placed on KEGG's reference pathway by orthology. The organism may not use every step.
Class: Genetic Information Processing > Folding, sorting and degradation

## Genes
secY (BCO26_0138): preprotein translocase, SecY subunit [K03076]
secG (BCO26_2234): preprotein translocase, SecG subunit [K03075]
BCO26_1830: protein-export membrane protein SecD [K12257]
BCO26_1835: preprotein translocase, YajC subunit [K03210]
BCO26_1279: 60 kDa inner membrane insertion protein [K03217]
BCO26_2973: 60 kDa inner membrane insertion protein [K03217]
BCO26_0671: preprotein translocase, SecA subunit [K03070; EC 7.4.2.8]
BCO26_1105: signal recognition particle protein [K03106; EC 3.6.5.4]
BCO26_1103: signal recognition particle-docking protein FtsY [K03110]
BCO26_0607: arsenite-activated ATPase ArsA [K01551; EC 7.3.2.7, 7.3.-.-]
BCO26_0313: twin-arginine translocation protein, TatA/E family subunit [K03116]
BCO26_2728: Sec-independent protein translocase, TatC subunit [K03118]
BCO26_1112: signal peptidase I [K03100; EC 3.4.21.89]
sipT (BCO26_1372): signal peptidase I [K03100; EC 3.4.21.89]
lspA (BCO26_1040): lipoprotein signal peptidase [K03101; EC 3.4.23.36]
